Organism: Desulfomonile tiedjei DSM 6799. Proteins placed by automatic annotation (unreviewed entries).

Sub-pathway: 2-oxobutanoate from pyruvate
Step 1 of 3: (R)-citramalate synthase (EC 2.3.3.21). Genes: Desti_2998 (I4C7X3)
  pyruvate + acetyl-CoA + H2O = (3R)-citramalate + CoA + H(+) [RHEA:19045]

Sub-pathway: L-isoleucine from 2-oxobutanoate
Step 1 of 4: acetolactate synthase (EC 2.2.1.6). Genes: Desti_0050 (I4BZQ9), Desti_0051 (I4BZR0), Desti_4903 (I4CD76)
  2 pyruvate + H(+) = (2S)-2-acetolactate + CO2 [RHEA:25249]
Step 2 of 4: ketol-acid reductoisomerase (NADP(+)) (EC 1.1.1.86); ketol-acid reductoisomerase [NAD(P)(+)] (EC 1.1.1.383). Genes: ilvC (Desti_0335, I4C0I3)
  (2R)-2,3-dihydroxy-3-methylbutanoate + NADP(+) = (2S)-2-acetolactate + NADPH + H(+) [RHEA:22068]
  (2R,3R)-2,3-dihydroxy-3-methylpentanoate + NADP(+) = (S)-2-ethyl-2-hydroxy-3-oxobutanoate + NADPH + H(+) [RHEA:13493]
Step 3 of 4: dihydroxy-acid dehydratase (EC 4.2.1.9). Genes: ilvD (Desti_2692, I4C729)
  (2R,3R)-2,3-dihydroxy-3-methylpentanoate = (S)-3-methyl-2-oxopentanoate + H2O [RHEA:27694]
  (2R)-2,3-dihydroxy-3-methylbutanoate = 3-methyl-2-oxobutanoate + H2O [RHEA:24809]
Step 4 of 4: branched-chain-amino-acid transaminase (EC 2.6.1.42). Genes: Desti_0558 (I4C149)
  L-isoleucine + 2-oxoglutarate = (S)-3-methyl-2-oxopentanoate + L-glutamate [RHEA:24801]
  L-leucine + 2-oxoglutarate = 4-methyl-2-oxopentanoate + L-glutamate [RHEA:18321]
  L-valine + 2-oxoglutarate = 3-methyl-2-oxobutanoate + L-glutamate [RHEA:24813]

Pathway: L-isoleucine biosynthesis (amino-acid biosynthesis) in Desulfomonile tiedjei DSM 6799.
